# Protein homeostasis > ubiquitin-proteasome system > ubiquitin-fold protein deconjugation > RUB deconjugation > COP9 signalosome complex > component CSN8

Organism: Citrus clementina
Source: MapMan bin assignment (PLAZA 5.0)

Genes assigned to this bin (1):
- LOC18042576 (COP9 signalosome complex subunit 8)

Identifier: 19.2.3.3.1.8
Parent bin: Protein homeostasis > ubiquitin-proteasome system > ubiquitin-fold protein deconjugation > RUB deconjugation > COP9 signalosome complex
